Shoot (tiller) formation and regulation of tiller angle

Organism: Malus domestica
Source: Plant Reactome R-MDO-9924451; GO: gravitropism (GO:0009630)

Inferred computationally, by protein orthology, from the curated rice pathway; names of forms and residue numbers follow that pathway's proteins.

Parent pathway: Shoot gravitropism: development, growth, and architecture of shoot in response to gravity

Steps (the source gives no order):

Step 1: Transcription of LIC
Outputs: MD04G0000200
Compartment: nucleoplasm
Inhibited by: BZR/BES
Where:
  BZR/BES = any of Homologues of BES like (LOC_Os07g39220), Homologues of BZR1 (LOC_Os01g10610)
  Homologues of BES like (LOC_Os07g39220) = any of LOC103440513, LOC103440434, LOC114821340
  Homologues of BZR1 (LOC_Os01g10610) = any of LOC103443962, LOC103448795
Follows, from another pathway: Phospho BZR/BES is dephosphorylated (in Brassinosteroid signaling)

Step 2: Transcription of HSFA2D
Outputs: Homologues of HSFA2D
Compartment: nucleoplasm
Where:
  Homologues of HSFA2D = any of HSFA2D (MD03G0211800), HSFA2D (MD13G0176200), HSFA2D (LOC103448931), HSFA2D (MD16G0176300)

Step 3: Transcription of WOX6
Outputs: WOX6 (LOC103453914)
Compartment: nucleoplasm
Inhibited by: OsHOX1-OsHOX28
Where:
  OsHOX1-OsHOX28 = complex of Homologues of OsHOX1, Ghost homologue of OsHOX28
  Homologues of OsHOX1 = any of OsHOX1 (LOC103427511), OsHOX1 (LOC103431342)

Step 4: Expression of OsEXPA5
Outputs: Homologues of EXPB5
Compartment: basolateral plasma membrane
Where:
  Homologues of EXPB5 = any of EXPB5 (MD07G0093100), EXPB5 (MD07G0208000)

Participating genes (15): LOC103427511, LOC103431342, LOC103440434, LOC103440513, LOC103443962, LOC103448795, LOC103448931, LOC103453914, LOC114821340, MD03G0211800, MD04G0000200, MD07G0093100, MD07G0208000, MD13G0176200, MD16G0176300